1,4-dihydroxy-2-naphthoate biosynthesis in Saccharomonospora amisosensis

Class: Quinol/quinone metabolism. Proteins placed by automatic annotation (unreviewed entries).

Sub-pathway: 1,4-dihydroxy-2-naphthoate from chorismate
Step 2 of 7: 2-succinyl-5-enolpyruvyl-6-hydroxy-3-cyclohexene-1-carboxylic-acid synthase (EC 2.2.1.9). Genes: menD (FHU38_004694, A0A7X5ZTH5)
  isochorismate + 2-oxoglutarate + H(+) = 5-enolpyruvoyl-6-hydroxy-2-succinyl-cyclohex-3-ene-1-carboxylate + CO2 [RHEA:25593]
Step 4 of 7: o-succinylbenzoate synthase (EC 4.2.1.113). Genes: menC (FHU38_001298, A0A7X5UMX2)
  (1R,6R)-6-hydroxy-2-succinyl-cyclohexa-2,4-diene-1-carboxylate = 2-succinylbenzoate + H2O [RHEA:10196]
